A KEGG organism pathway
Organism: Shewanella japonica (Prokaryotes > Bacteria > other Gammaproteobacteria > Shewanella)
The steps and any description are KEGG's general ones. This genome's genes are matched to them by orthology.

Reactions
3-Oxo-OPC8-CoA => OPC6-CoA. OPC6-CoA + Acetyl-CoA <=> CoA + 3-Oxo-OPC8-CoA (R07891, EC 2.3.1.16). Catalysed by acetyl-CoA acyltransferase: SJ2017_0012, SJ2017_2775.
3-Oxo-OPC6-CoA => OPC4-CoA. OPC4-CoA + Acetyl-CoA <=> CoA + 3-Oxo-OPC6-CoA (R07895, EC 2.3.1.16). Catalysed by acetyl-CoA acyltransferase: SJ2017_0012, SJ2017_2775.
3-Oxo-OPC4-CoA => (+)-7-Isojasmonic acid CoA. (+)-7-Isojasmonic acid CoA + Acetyl-CoA <=> CoA + 3-Oxo-OPC4-CoA (R07899, EC 2.3.1.16). Catalysed by acetyl-CoA acyltransferase: SJ2017_0012, SJ2017_2775.
Phosphatidylcholine => (9Z,12Z,15Z)-Octadecatrienoic acid. Phosphatidylcholine + H2O <=> 1-Acyl-sn-glycero-3-phosphocholine + (9Z,12Z,15Z)-Octadecatrienoic acid (R07859, EC 3.1.1.4). Catalysed by phospholipase A1/A2: SJ2017_3411.
Phosphatidylcholine => (9Z,12Z,15Z)-Octadecatrienoic acid. Phosphatidylcholine + H2O <=> 2-Acyl-sn-glycero-3-phosphocholine + (9Z,12Z,15Z)-Octadecatrienoic acid (R07860, EC 3.1.1.32). Catalysed by phospholipase A1/A2: SJ2017_3411.

This pathway is alpha-Linolenic acid metabolism - Shewanella japonica.
KEGG pathway sja00592
Class: Metabolism > Lipid metabolism
